Escherichia coli AR_0128

Carbohydrate-active enzymes of this genome, by CAZy family (locus or protein name [GenBank protein]).
Taxonomy ID: 562
Lineage: cellular organisms; Bacteria; Pseudomonadati; Pseudomonadota; Gammaproteobacteria; Enterobacterales; Enterobacteriaceae; Escherichia
Glycoside Hydrolases (GH) in 45 proteins; GlycosylTransferases (GT) in 47 proteins; Carbohydrate Esterases (CE) in 6 proteins; Carbohydrate-Binding Modules (CBM) in 8 proteins

GH1 (4): AM375_08065 [ARX55196.1]; AM375_03460 [ARX54362.1]; AM375_16185 [ARX56650.1]; AM375_09180 [ARX58769.1]
GH2 (3): AM375_07005 [ARX55003.1]; AM375_22530 (LacZ) [ARX57778.1]; AM375_15660 [ARX56554.1]
GH3 (2): AM375_12340 [ARX55966.1]; AM375_18555 [ARX57061.1]
GH4 (2): AM375_14875 [ARX56415.1]; AM375_26740 [ARX58511.1]
GH8 (1): AM375_04680 [ARX54577.1]
GH13 (4): AM375_13865 [ARX56230.1]; AM375_25610 [ARX58316.1]; AM375_17335 [ARX56851.1]; AM375_04400 [ARX54526.1]
GH23 (4): AM375_24735 [ARX58171.1]; AM375_07665 [ARX55123.1]; AM375_18180 (EmtA) [ARX56995.1]; AM375_09855 [ARX55514.1]
GH23+CBM50+CBM50 (1): AM375_23570 [ARX57959.1]
GH24 (2): AM375_13575 [ARX56179.1]; AM375_16045 [ARX56626.1]
GH25 (1): AM375_12495 [ARX55996.1]
GH32 (1): AM375_10855 [ARX55698.1]
GH37 (2): AM375_18160 (TreA) [ARX56991.1]; AM375_04755 (TreF) [ARX54590.1]
GH38 (1): AM375_20585 [ARX57428.1]
GH63 (1): AM375_06985 [ARX54999.1]
GH65 (1): AM375_17300 [ARX56844.1]
GH73 (1): AM375_18685 [ARX57087.1]
GH77 (1): AM375_05320 [ARX54693.1]
GH102 (1): AM375_08660 [ARX55298.1]
GH103 (1): AM375_09255 [ARX55412.1]
GH186 (2): AM375_18845 (MdoG) [ARX58851.1]; AM375_16805 (MdoD) [ARX56755.1]
GHnc (5): AM375_00215 [ARX53784.1]; AM375_04405 [ARX54527.1]; AM375_13315 [ARX56139.1]; AM375_01750 [ARX54046.1]; AM375_18605 [ARX57071.1]
GT2 (10): AM375_04100 [ARX54469.1]; AM375_18985 [ARX57140.1]; AM375_12840 [ARX56062.1]; AM375_04135 [ARX54476.1]; AM375_04670 (BcsA) [ARX54575.1]; AM375_12720 [ARX56039.1]; AM375_22420 [ARX57758.1]; AM375_12700 [ARX56035.1]; AM375_11690 [ARX55845.1]; AM375_18840 [ARX57118.1]
GT2+GT25 (1): AM375_23340 [ARX57919.1]
GT4 (5): AM375_12775 [ARX56050.1]; AM375_12745 [ARX56044.1]; AM375_03890 [ARX54438.1]; AM375_03870 [ARX54434.1]; AM375_04070 [ARX54463.1]
GT5 (1): AM375_05245 [ARX54679.1]
GT8 (3): AM375_04085 [ARX54466.1]; AM375_04080 [ARX54465.1]; AM375_04095 [ARX54468.1]
GT9 (4): AM375_04115 [ARX54472.1]; AM375_15055 [ARX56446.1]; AM375_04110 [ARX54471.1]; AM375_04065 [ARX54462.1]
GT14 (1): AM375_12835 [ARX56061.1]
GT19 (1): AM375_23735 [ARX57983.1]
GT20 (1): AM375_14025 [ARX56258.1]
GT26 (1): AM375_03075 [ARX54295.1]
GT28 (1): AM375_24220 [ARX58077.1]
GT30 (1): AM375_04060 [ARX54461.1]
GT35 (2): AM375_05250 [ARX54680.1]; AM375_05315 [ARX54692.1]
GT51 (4): AM375_05440 [ARX54715.1]; AM375_06320 [ARX54877.1]; AM375_10055 [ARX55553.1]; AM375_23905 [ARX58016.1]
GT52 (1): AM375_12825 [ARX56059.1]
GT56 (1): AM375_03085 [ARX54297.1]
GT83 (1): AM375_11675 [ARX55842.1]
GT119 (2): AM375_21070 [ARX57513.1]; AM375_24225 [ARX58078.1]
GT120 (1): AM375_03080 [ARX54296.1]
GT121 (1): AM375_04105 [ARX54470.1]
GT123 (1): AM375_12830 [ARX56060.1]
GT137 (1): AM375_03875 [ARX54435.1]
GTnc (1): AM375_12710 [ARX56037.1]
CE4+GH153 (1): AM375_18980 (PgaB) [ARX57139.1]
CE8 (1): AM375_20360 [ARX57392.1]
CE9 (2): AM375_06695 [ARX54946.1]; AM375_20860 [ARX57479.1]
CE11 (1): AM375_24190 [ARX58071.1]
CEnc (1): AM375_25405 [ARX58897.1]
CBM34+GH13 (1): AM375_22215 [ARX57720.1]
CBM48+GH13 (2): AM375_05235 [ARX54677.1]; AM375_05230 [ARX54676.1]
CBM50 (4): AM375_08255 [ARX55232.1]; AM375_09025 (NlpD) [ARX55370.1]; AM375_09430 [ARX55442.1]; AM375_14235 [ARX56297.1]